Pathway: Arginine and proline metabolism - Acinetobacter baumannii MDR-TJ
KEGG pathway abr00330
Organism: Acinetobacter baumannii MDR-TJ (Prokaryotes > Bacteria > other Gammaproteobacteria > Acinetobacter)
The steps and any description are KEGG's general ones. This genome's genes are matched to them by orthology.
Class: Metabolism > Amino acid metabolism

Arginine succinyltransferase pathway, arginine => glutamate (module M00879, complete in this genome):
(1) L-Arginine => N2-Succinyl-L-arginine. Succinyl-CoA + L-Arginine <=> CoA + N2-Succinyl-L-arginine (R00832, EC 2.3.1.109). Catalysed by arginine N-succinyltransferase: ABTJ_00359, ABTJ_02589.
(2) N2-Succinyl-L-arginine => N2-Succinyl-L-ornithine. N2-Succinyl-L-arginine + 2 H2O <=> N2-Succinyl-L-ornithine + CO2 + 2 Ammonia (R04189, EC 3.5.3.23). Catalysed by succinylarginine dihydrolase: ABTJ_00361.
(3) N2-Succinyl-L-ornithine => N-Succinyl-L-glutamate 5-semialdehyde. N2-Succinyl-L-ornithine + 2-Oxoglutarate <=> N-Succinyl-L-glutamate 5-semialdehyde + L-Glutamate (R04217, EC 2.6.1.81). Catalysed by succinylornithine aminotransferase: ABTJ_00358, ABTJ_02590.
(4) N-Succinyl-L-glutamate 5-semialdehyde => N-Succinyl-L-glutamate. N-Succinyl-L-glutamate 5-semialdehyde + NAD+ + H2O <=> N-Succinyl-L-glutamate + NADH + H+ (R05049, EC 1.2.1.71). Catalysed by succinylglutamic semialdehyde dehydrogenase: ABTJ_00360.
(5) N-Succinyl-L-glutamate => L-Glutamate. N-Succinyl-L-glutamate + H2O <=> L-Glutamate + Succinate (R00411, EC 3.5.1.96). Catalysed by succinylglutamate desuccinylase: ABTJ_00362.

Proline biosynthesis, glutamate => proline (module M00015, complete in this genome):
(1) L-Glutamate => L-Glutamyl 5-phosphate. ATP + L-Glutamate <=> ADP + L-Glutamyl 5-phosphate (R00239, EC 2.7.2.11). Catalysed by glutamate 5-kinase: ABTJ_00940.
(2) L-Glutamyl 5-phosphate => L-Glutamate 5-semialdehyde. L-Glutamate 5-semialdehyde + Orthophosphate + NADP+ <=> L-Glutamyl 5-phosphate + NADPH + H+ (R03313, EC 1.2.1.41). Catalysed by glutamate-5-semialdehyde dehydrogenase: ABTJ_03285.
(3) L-Glutamate 5-semialdehyde <=> (S)-1-Pyrroline-5-carboxylate. L-Glutamate 5-semialdehyde <=> (S)-1-Pyrroline-5-carboxylate + H2O (R03314). Non-enzymatic.
(4) (S)-1-Pyrroline-5-carboxylate <=> L-Proline. L-Proline + NADP+ <=> (S)-1-Pyrroline-5-carboxylate + NADPH + H+ (R01251, EC 1.5.1.2). Catalysed by pyrroline-5-carboxylate reductase: ABTJ_02493, ABTJ_03171.

Proline degradation, proline => glutamate (module M00970, complete in this genome):
(1) L-Proline => (S)-1-Pyrroline-5-carboxylate. L-Proline + Quinone <=> (S)-1-Pyrroline-5-carboxylate + Hydroquinone (R01253, EC 1.5.5.2). Catalysed by RHH-type transcriptional regulator, proline utilization regulon repressor / proline dehydrogenase / delta 1-pyrroline-5-carboxylate dehydrogenase: ABTJ_02134.
(2) (S)-1-Pyrroline-5-carboxylate <=> L-Glutamate 5-semialdehyde. L-Glutamate 5-semialdehyde <=> (S)-1-Pyrroline-5-carboxylate + H2O (R03314). Non-enzymatic.
(3) L-Glutamate 5-semialdehyde => L-Glutamate. L-Glutamate 5-semialdehyde + NADP+ + H2O <=> L-Glutamate + NADPH + H+ (R13148, EC 1.2.1.88). Catalysed by RHH-type transcriptional regulator, proline utilization regulon repressor / proline dehydrogenase / delta 1-pyrroline-5-carboxylate dehydrogenase: ABTJ_02134.

GABA biosynthesis, prokaryotes, putrescine => GABA (module M00136, partly present):
(1) Putrescine => gamma-L-Glutamylputrescine. ATP + L-Glutamate + Putrescine <=> ADP + Orthophosphate + gamma-L-Glutamylputrescine (R07414, EC 6.3.1.11). Catalysed by gamma-glutamylputrescine synthase: ABTJ_01407.
(2) gamma-L-Glutamylputrescine => gamma-Glutamyl-gamma-aminobutyraldehyde. gamma-L-Glutamylputrescine + H2O + Oxygen <=> gamma-Glutamyl-gamma-aminobutyraldehyde + Ammonia + Hydrogen peroxide (R07415, EC 1.4.3.-). Catalysed by gamma-glutamylputrescine oxidase: ABTJ_02597.
(3) gamma-Glutamyl-gamma-aminobutyraldehyde => 4-(L-gamma-Glutamylamino)butanoate. Reaction R07417 or R07418. No gene is listed for this step.
(4) 4-(L-gamma-Glutamylamino)butanoate => 4-Aminobutanoate. Reaction R07419. No gene is listed for this step.

Further reactions:
  N4-Acetylaminobutanal => 4-Acetamidobutanoate. N4-Acetylaminobutanal + NAD+ + H2O <=> 4-Acetamidobutanoate + NADH + H+ (R05050, EC 1.2.1.3). Catalysed by aldehyde dehydrogenase (NAD+): ABTJ_01104.
  (S)-1-Pyrroline-5-carboxylate <=> L-Proline. L-Proline + NAD+ <=> (S)-1-Pyrroline-5-carboxylate + NADH + H+ (R01248, EC 1.5.1.2). Catalysed by pyrroline-5-carboxylate reductase: ABTJ_02493, ABTJ_03171.
  4-Guanidinobutanamide => 4-Guanidinobutanoate. 4-Guanidinobutanamide + H2O <=> 4-Guanidinobutanoate + Ammonia (R03180, EC 3.5.1.4). Catalysed by amidase: ABTJ_01732.
  4-Aminobutyraldehyde => 4-Aminobutanoate. 4-Aminobutyraldehyde + NADP+ + H2O <=> 4-Aminobutanoate + NADPH + H+ (R01986, EC 1.2.1.3). Catalysed by aldehyde dehydrogenase (NAD+): ABTJ_01104.
  4-Aminobutyraldehyde => 4-Aminobutanoate. 4-Aminobutyraldehyde + NAD+ + H2O <=> 4-Aminobutanoate + NADH + H+ (R02549, EC 1.2.1.3). Catalysed by aldehyde dehydrogenase (NAD+): ABTJ_01104.
  Putrescine => N-Acetylputrescine. Acetyl-CoA + Putrescine <=> CoA + N-Acetylputrescine (R01154, EC 2.3.1.57). Catalysed by diamine N-acetyltransferase: ABTJ_02079.
  L-Glutamate 5-semialdehyde => L-Glutamate. L-Glutamate 5-semialdehyde + NAD+ + H2O <=> L-Glutamate + NADH + H+ (R00245, EC 1.2.1.88). Catalysed by RHH-type transcriptional regulator, proline utilization regulon repressor / proline dehydrogenase / delta 1-pyrroline-5-carboxylate dehydrogenase: ABTJ_02134.
  (S)-1-Pyrroline-5-carboxylate => L-Glutamate. (S)-1-Pyrroline-5-carboxylate + NAD+ + 2 H2O <=> L-Glutamate + NADH + H+ (R00707, EC 1.2.1.88). Catalysed by RHH-type transcriptional regulator, proline utilization regulon repressor / proline dehydrogenase / delta 1-pyrroline-5-carboxylate dehydrogenase: ABTJ_02134.
  L-1-Pyrroline-3-hydroxy-5-carboxylate => Hydroxyproline. Hydroxyproline + NAD+ <=> L-1-Pyrroline-3-hydroxy-5-carboxylate + NADH + H+ (R03291, EC 1.5.1.2). Catalysed by pyrroline-5-carboxylate reductase: ABTJ_02493, ABTJ_03171.
  L-1-Pyrroline-3-hydroxy-5-carboxylate => Hydroxyproline. Hydroxyproline + NADP+ <=> L-1-Pyrroline-3-hydroxy-5-carboxylate + NADPH + H+ (R03293, EC 1.5.1.2). Catalysed by pyrroline-5-carboxylate reductase: ABTJ_02493, ABTJ_03171.
  L-4-Hydroxyglutamate semialdehyde => L-erythro-4-Hydroxyglutamate. L-erythro-4-Hydroxyglutamate + NADH + H+ <=> L-4-Hydroxyglutamate semialdehyde + NAD+ + H2O (R05051, EC 1.2.1.88). Catalysed by RHH-type transcriptional regulator, proline utilization regulon repressor / proline dehydrogenase / delta 1-pyrroline-5-carboxylate dehydrogenase: ABTJ_02134.
  L-erythro-4-Hydroxyglutamate => (4R)-4-Hydroxy-2-oxoglutarate. L-erythro-4-Hydroxyglutamate + 2-Oxoglutarate <=> (4R)-4-Hydroxy-2-oxoglutarate + L-Glutamate (R05052, EC 2.6.1.1). Catalysed by aspartate aminotransferase: ABTJ_00929.
  L-1-Pyrroline-3-hydroxy-5-carboxylate => L-erythro-4-Hydroxyglutamate. L-1-Pyrroline-3-hydroxy-5-carboxylate + NAD+ + 2 H2O <=> L-erythro-4-Hydroxyglutamate + NADH + H+ (R04444, EC 1.2.1.88). Catalysed by RHH-type transcriptional regulator, proline utilization regulon repressor / proline dehydrogenase / delta 1-pyrroline-5-carboxylate dehydrogenase: ABTJ_02134.
  L-1-Pyrroline-3-hydroxy-5-carboxylate => L-erythro-4-Hydroxyglutamate. L-1-Pyrroline-3-hydroxy-5-carboxylate + NADP+ + 2 H2O <=> L-erythro-4-Hydroxyglutamate + NADPH + H+ (R04445, EC 1.2.1.88). Catalysed by RHH-type transcriptional regulator, proline utilization regulon repressor / proline dehydrogenase / delta 1-pyrroline-5-carboxylate dehydrogenase: ABTJ_02134.
  cis-3-Hydroxy-L-proline => 1-Pyrroline-2-carboxylate. cis-3-Hydroxy-L-proline <=> 1-Pyrroline-2-carboxylate + H2O (R11625, EC 4.2.1.171). Catalysed by cis-L-3-hydroxyproline dehydratase: ABTJ_01114.

Modules complete in this genome:
  Proline biosynthesis, glutamate => proline (M00015)
  Arginine succinyltransferase pathway, arginine => glutamate (M00879)
  Proline degradation, proline => glutamate (M00970)
